Phosphatidylethanolamine biosynthesis in Orchesella cincta

Class: Phospholipid metabolism. Proteins placed by automatic annotation (unreviewed entries).

Sub-pathway: phosphatidylethanolamine from CDP-diacylglycerol
Step 2 of 2: phosphatidylserine decarboxylase (EC 4.1.1.65). Genes: Ocin01_18612 (A0A1D2M510)
  a 1,2-diacyl-sn-glycero-3-phospho-L-serine + H(+) = a 1,2-diacyl-sn-glycero-3-phosphoethanolamine + CO2 [RHEA:20828]

Not placed at a step:
Other members. Genes: Ocin01_13397 (A0A1D2MKD7), Ocin01_08587 (A0A1D2MYL0), Ocin01_08205 (A0A1D2MZJ9), Ocin01_01175 (A0A1D2NJL9)
